# Inactive Mitogen-activated protein kinase 1 (Mitogen-activated protein kinase 1, MAPK1, UniProt A2VE60)

Organism: Bos taurus
Cofactors: Magnesium
EC: 2.7.11.24

## Reactions it takes part in
Inactive Mitogen-activated protein kinase 1 => Active Mitogen-activated protein kinase 1; catalysed by Active Dual specificity mitogen-activated protein kinase kinase 2
Inactive Mitogen-activated protein kinase 1 => Active Mitogen-activated protein kinase 1; catalysed by Active Dual specificity mitogen-activated protein kinase kinase 1

## Function
Serine/threonine kinase which acts as an essential component of the MAP kinase signal transduction pathway. MAPK1/ERK2 and MAPK3/ERK1 are the 2 MAPKs which play an important role in the MAPK/ERK cascade. They participate also in a signaling cascade initiated by activated KIT and KITLG/SCF. Depending on the cellular context, the MAPK/ERK cascade mediates diverse biological functions such as cell growth, adhesion, survival and differentiation through the regulation of transcription, translation, cytoskeletal rearrangements. The MAPK/ERK cascade plays also a role in initiation and regulation of meiosis, mitosis, and postmitotic functions in differentiated cells by phosphorylating a number of transcription factors. About 160 substrates have already been discovered for ERKs. Many of these substrates are localized in the nucleus, and seem to participate in the regulation of transcription upon stimulation. However, other substrates are found in the cytosol as well as in other cellular organelles, and those are responsible for processes such as translation, mitosis and apoptosis. Moreover, the MAPK/ERK cascade is also involved in the regulation of the endosomal dynamics, including lysosome processing and endosome cycling through the perinuclear recycling compartment (PNRC); as well as in the fragmentation of the Golgi apparatus during mitosis. The substrates include transcription factors (such as ATF2, BCL6, ELK1, ERF, FOS, HSF4 or SPZ1), cytoskeletal elements (such as CANX, CTTN, GJA1, MAP2, MAPT, PXN, SORBS3 or STMN1), regulators of apoptosis (such as BAD, BTG2, CASP9, DAPK1, IER3, MCL1 or PPARG), regulators of translation (such as EIF4EBP1) and a variety of other signaling-related molecules (like ARHGEF2, DCC, FRS2 or GRB10). Protein kinases (such as RAF1, RPS6KA1/RSK1, RPS6KA3/RSK2, RPS6KA2/RSK3, RPS6KA6/RSK4, SYK, MKNK1/MNK1, MKNK2/MNK2, RPS6KA5/MSK1, RPS6KA4/MSK2, MAPKAPK3 or MAPKAPK5) and phosphatases (such as DUSP1, DUSP4, DUSP6 or DUSP16) are other substrates which enable the propagation the MAPK/ERK signal to additional cytosolic and nuclear targets, thereby extending the specificity of the cascade. May play a role in the spindle assembly checkpoint (By similarity). Phosphorylates PML and promotes its interaction with PIN1, leading to PML degradation. Phosphorylates CDK2AP2.